L-arabinan degradation in Streptomyces diastatochromogenes

Class: Glycan metabolism. Proteins placed by automatic annotation (unreviewed entries).

Other members. Genes: BEK98_19665 (A0A233SEM2), BEK98_19735 (A0A233SEN8)
